MapMan bin: Lipid metabolism > glycerolipid biosynthesis > phosphatidate > plastidial phosphatidate biosynthesis > glycerol-3-phosphate acyltransferase (ATS1)
Species: Setaria viridis
Database: MapMan bin assignment (PLAZA 5.0)
Identifier: 5.2.1.1.2
Parent bin: Lipid metabolism > glycerolipid biosynthesis > phosphatidate > plastidial phosphatidate biosynthesis

Genes assigned to this bin (1):
- LOC117837510 (glycerol-3-phosphate acyltransferase, chloroplastic)
